# SNARE interactions in vesicular transport - Rosa chinensis (China rose)
KEGG pathway rcn04130
Organism: Rosa chinensis (China rose) (Eukaryotes > Plants > Eudicots > Rose family)
Derived from the reference map by orthology, which does not show that the pathway is active here.
Class: Genetic Information Processing > Folding, sorting and degradation

[Interactions and regulation (reference wiring, genes placed by orthology)]
- 112190819 [YKT6] activates the complex of 112175666 [VTI1]/112186905 [VTI1]/112197945 [VTI1] + 112167458 [SYP5].
- 112178908 [SFT1] activates the complex of 112190819 [YKT6] + 112183589 [GOSR1]/112190566 [GOSR1] + 112172526 [STX5]/112182939 [STX5].
- 112169136 [BET1]/112198260 [BET1] activates the complex of 112174170 [SEC22]/112190440 [SEC22] + 112202846 [GOSR2] + 112172526 [STX5]/112182939 [STX5].
- 112174170 [SEC22]/112190440 [SEC22] activates the complex of 112176683 [SEC20] + 112167773 [USE1]/112172639 [USE1] + 112174421 [STX18].

[Genes]
- 112165507: syntaxin-124 [K08486]
- 112173530: syntaxin-112 [K08486]
- 112175199: syntaxin-related protein KNOLLE [K08486]
- 112185068: syntaxin-124 [K08486]
- 112190333: syntaxin-132 [K08486]
- 112190493: syntaxin-112 isoform X1 [K08486]
- 112192000: syntaxin-121 [K08486]
- 112192001: syntaxin-121 [K08486]
- 112195063: syntaxin-132 [K08486]
- 112194947: syntaxin-43 [K08489]
- 112172526: syntaxin-32 [K08490]
- 112182939: syntaxin-31 [K08490]
- 112174421: syntaxin-81 [K08492]
- 112175666: vesicle transport v-SNARE 13 [K08493]
- 112186905: vesicle transport v-SNARE 13 [K08493]
- 112197945: vesicle transport v-SNARE 12 [K08493]
- 112183589: Golgi SNAP receptor complex member 1-2 [K08495]
- 112190566: Golgi SNAP receptor complex member 1-1 [K08495]
- 112202846: membrin-11 isoform X1 [K08496]
- 112176683: uncharacterized protein LOC112176683 [K08497]
- 112164696: syntaxin-61 [K08500]
- 112167458: syntaxin-52 [K08503]
- 112169136: bet1-like SNARE 1-1 isoform X2 [K08504]
- 112198260: bet1-like SNARE 1-1 [K08504]
- 112178908: bet1-like protein At4g14600 [K08505]
- 112181446: syntaxin-71 [K08506]
- 112193431: syntaxin-71 [K08506]
- 112201735: syntaxin-71 [K08506]
- 112167773: uncharacterized protein LOC112167773 [K08507]
- 112172639: uncharacterized protein LOC112172639 [K08507]
- 112164458: vesicle-associated membrane protein 714 [K08515]
- 112165653: vesicle-associated membrane protein 721 [K08515]
- 112171953: vesicle-associated membrane protein 713 [K08515]
- 112172513: vesicle-associated membrane protein 722 [K08515]
- 112174055: vesicle-associated membrane protein 721 isoform X1 [K08515]
- 112193258: vesicle-associated membrane protein 727 [K08515]
- 112196050: vesicle-associated membrane protein 724 [K08515]
- 112200617: putative vesicle-associated membrane protein 726 [K08515]
- 112190819: VAMP-like protein YKT61 [K08516]
- 112174170: 25.3 kDa vesicle transport protein-like [K08517]
- 112190440: 25.3 kDa vesicle transport protein [K08517]
